L-histidine biosynthesis

Organism: Corchorus capsularis
Source: CcapsularisCyc enzyme list, placed on PMN pathways by enzyme name (computationally predicted pathway/genome database)

Reactions in order:
1. ATP + 5-phospho-α-D-ribose 1-diphosphate <=> 1-(5-phospho-β-D-ribosyl)-ATP + diphosphate (EC 2.4.2.17; ATPPHOSPHORIBOSYLTRANS-RXN)
   enzyme: ATP phosphoribosyltransferase, encoded by CCACVL1_16276, CCACVL1_18850
2. 1-(5-phospho-β-D-ribosyl)-ATP + H2O => 1-(5-phospho-β-D-ribosyl)-AMP + diphosphate + H+ (EC 3.6.1.31; HISTPRATPHYD-RXN)
   enzyme: phosphoribosyl-ATP pyrophosphatase, encoded by CCACVL1_25677, CCACVL1_14652, CCACVL1_14653
3. 1-(5-phospho-β-D-ribosyl)-AMP + H2O => 1-(5-phospho-β-D-ribosyl)-5-[(5-phosphoribosylamino)methylideneamino]imidazole-4-carboxamide (EC 3.5.4.19; HISTCYCLOHYD-RXN)
   enzyme: phosphoribosyl-AMP cyclohydrolase, encoded by CCACVL1_25677, CCACVL1_14652, CCACVL1_14653
4. 1-(5-phospho-β-D-ribosyl)-5-[(5-phosphoribosylamino)methylideneamino]imidazole-4-carboxamide => phosphoribulosylformimino-AICAR-phosphate (EC 5.3.1.16; PRIBFAICARPISOM-RXN)
   enzyme: 1-(5-phosphoribosyl)-5-[(5-phosphoribosylamino)methylideneamino]imidazole-4-carboxamide isomerase, encoded by CCACVL1_12017
5. phosphoribulosylformimino-AICAR-phosphate + L-glutamine => H+ + L-glutamate + D-erythro-1-(imidazol-4-yl)-glycerol 3-phosphate + 5-amino-1-(5-phospho-D-ribosyl)imidazole-4-carboxamide (EC 4.3.2.10; GLUTAMIDOTRANS-RXN)
   enzyme: imidazole glycerol phosphate synthase, encoded by CCACVL1_14621
6. D-erythro-1-(imidazol-4-yl)-glycerol 3-phosphate => 3-(imidazol-4-yl)-2-oxopropyl phosphate + H2O (EC 4.2.1.19; IMIDPHOSDEHYD-RXN)
   enzyme: imidazoleglycerol-phosphate dehydratase, encoded by CCACVL1_12790
7. 3-(imidazol-4-yl)-2-oxopropyl phosphate + L-glutamate <=> L-histidinol phosphate + 2-oxoglutarate (EC 2.6.1.9; HISTAMINOTRANS-RXN)
   enzyme: histidinol-phosphate aminotransferase, encoded by CCACVL1_30950, CCACVL1_14749
8. L-histidinol phosphate + H2O => histidinol + phosphate (EC 3.1.3.15; HISTIDPHOS-RXN; location: periplasm (sensu Gram-negative Bacteria), cytosol)
   enzyme: histidinol-phosphatase, encoded by CCACVL1_16798
9. histidinol + NAD+ <=> H+ + histidinal + NADH (EC 1.1.1.23; HISTOLDEHYD-RXN)
   enzyme: histidinol dehydrogenase, encoded by CCACVL1_07973
10. histidinal + NAD+ + H2O => 2 H+ + L-histidine + NADH (EC 1.1.1.23; HISTALDEHYD-RXN)
   enzyme: histidinal dehydrogenase, encoded by CCACVL1_07973

Genes (12): CCACVL1_16276, CCACVL1_18850, CCACVL1_25677, CCACVL1_14652, CCACVL1_14653, CCACVL1_12017, CCACVL1_14621, CCACVL1_12790, CCACVL1_30950, CCACVL1_14749, CCACVL1_16798, CCACVL1_07973

Identifier: HISTSYN-PWY
Pathway class: L-histidine Biosynthesis
Linked pathways: 5-amino-1-(5-phospho-D-ribosyl)imidazole-4-carboxamide -> Inosine-5'-phosphate Biosynthesis; 5-phospho-α-D-ribose 1-diphosphate -> PRPP biosynthesis
Evidence in the reference record: experimental

Summary (from the reference record of this pathway):
The pathway in plants is essentially the same as that operating in microorganisms. However, there are a few noteworthy differences between the plant enzymes and the microbial enzymes: 1) the second and third steps are catalyzed by a single bifunctional enzyme in plants. 2) the fifth step, conversion of phosphoribulosylformimino-AICAR-phosphate (BBM III) to D-erythro-1-(imidazol-4-yl)-glycerol 3-phosphate (IGP) and 5-amino-1-(5-phospho-D-ribosyl)imidazole-4-carboxamide (AICAR), requires two catalytic functions, including the transfer of an amide from L-glutamine, and a cyclization reaction. In prokaryotes, these two catalytic activities are encoded by two genes whose proteins form a complex. In yeast and plants, this conversion is catalyzed by a bifunctional enzyme. 3) like the yeast enzyme but unlike the E. coli enzyme, the plant imidazoleglycerol-phosphate dehydratase is a monofunctional enzyme lacking the histidinol phosphatase activity. In all organisms operating the pathway, the enzyme catalyzing the first step is feedback-inhibited by L-histidine. In plants, the entire pathway is located inside the chloroplast. Plant histidine biosynthesis has been recently reviewed in [PMID 16547652]. The overall level of histidine present in Arabidopsis plants seems to be controlled by the activity of the first enzyme in the pathway because overexpression of either AT1G58080 or AT1G09795 increases the total free histidine content measured in the rosette leaves of Arabidopsis plants. Meanwhile, overexpression of seven downstream genes in the pathway fails to increase the histidine levels [PMID 19486323].
